Fatty Acid Degradation in Slackia heliotrinireducens DSM 20476
Subsystem of EMBL GEMs Slackia heliotrinireducens DSM 20476, a genome-scale metabolic model of Slackia heliotrinireducens DSM 20476. It holds 3 reactions and 2 genes.
The model file names no subsystems; reactions are grouped by the subsystem or pathway that their identifiers have in BiGG, VMH, KEGG or MetaCyc, so a group may be only a fragment of its pathway.

- Crotonoyl-CoA + H+ + NADH → Butanoyl-CoA + NAD+ in the cytosol. Acyl-CoA dehydrogenase (butanoyl-CoA) (EC 1.3.99.2), encoded by WP_012798067.1.
- H+ + Trans-Hex-2-enoyl-CoA + NADH → Hexanoyl-CoA (n-C6:0CoA) + NAD+ in the cytosol. Acyl-CoA dehydrogenase (hexanoyl-CoA) (EC 1.3.1.44), encoded by WP_012798067.1.
- ATP + CoA + Tetradecanoate (n-C14:0) → AMP + Diphosphate + Tetradecanoyl-CoA (n-C14:0CoA) in the cytosol. Fatty acid  CoA ligase  tetradecanoate, encoded by WP_012798076.1.

Genes: WP_012798067.1, WP_012798076.1